EMBL GEMs Marinilactibacillus piezotolerans Marseille P2378: Pyruvate metabolism
Organism: Marinilactibacillus piezotolerans Marseille P2378
9 reactions and 8 genes.
The model file names no subsystems; reactions are grouped by the subsystem or pathway that their identifiers have in BiGG, VMH, KEGG or MetaCyc, so a group may be only a fragment of its pathway.

1. Acetate kinase, EC 2.7.2.15
   Acetate + ATP <=> Acetyl phosphate + ADP  (cytosol)
   Genes: WP_080146213.1

2. Phosphotransacetylase, EC 2.3.1.8
   Acetyl-CoA + Phosphate <=> Acetyl phosphate + Coenzyme A  (cytosol)
   Genes: WP_080147190.1

3. Alcohol dehydrogenase (ethanol), EC 1.1.1.71
   Ethanol + Nicotinamide adenine dinucleotide <=> Acetaldehyde + H+ + Nicotinamide adenine dinucleotide - reduced  (cytosol)
   Genes: WP_080145496.1

4. Acetaldehyde dehydrogenase (acetylating), EC 1.2.1.10
   Acetaldehyde + Coenzyme A + Nicotinamide adenine dinucleotide <=> Acetyl-CoA + H+ + Nicotinamide adenine dinucleotide - reduced  (cytosol)
   Genes: WP_080146447.1

5. Aldose reductase (acetol)
   Acetol + H+ + Nicotinamide adenine dinucleotide phosphate - reduced => (S)-Propane-1,2-diol + Nicotinamide adenine dinucleotide phosphate  (cytosol)

6. D-Lactaldehyde NAD+ oxidoreductase (glutathione-formylating)
   Reduced glutathione + D-Lactaldehyde + Nicotinamide adenine dinucleotide <=> H+ + (R)-S-Lactoylglutathione + Nicotinamide adenine dinucleotide - reduced  (cytosol)

7. D-lactate dehydrogenase, EC 1.1.1.28
   D-Lactate + Nicotinamide adenine dinucleotide <=> H+ + Nicotinamide adenine dinucleotide - reduced + Pyruvate  (cytosol)
   Genes: WP_080145787.1 or WP_080146899.1

8. Pyruvate formate lyase, EC 2.3.1.54
   Coenzyme A + Pyruvate => Acetyl-CoA + Formate  (cytosol)
   Genes: WP_080146448.1

9. Pyruvate Oxidase (2)
   H+ + H2O + 1.5 O2 + Phosphate + Pyruvate => Acetyl phosphate + CO2 + 2 Hydrogen peroxide  (cytosol)
   Genes: WP_080147045.1